A pathway in Canis familiaris.


Also drawn, without a connecting line: DNAH6; HYDIN; RSPH4A; ARMC4; CCDC103 (DNAAF19); ODAD1; ODAD3; CFAP298-TCP10L; DNAAF1; CCDC39; CCDC65 (DRC2); DNAAF2; DNAAF3; CCDC40; SELENOI (DRC1); DNAAF5; DNAH11; GAS8 (DRC4); DNAI1; DNAI2; DNAL1; DNAAF4; DNAAF11; DNAJB13; RSPH1; NME9; SPAG1; RSPH3; RSPH9; ODAD4; ZMYND10; DNAAF6; CCNO; MCIDAS; ADCY6; EFHC1; PKD1; ANKS3; FLCN; PKD2; ANKS6; GPR161; PKD1L1; PKHD1; CEP41; CILK1; CNGA1; INPP5E; RAB23; CNGB1; IQCB1; SDCCAG8; PCARE; LCA5; SMO; CFAP410; NEK1; USP9X; DCDC2; OCRL; PIK3R4; AK7; POMGNT1; KIF7; CEP104; DDX59; TBC1D32; GLI2; SUFU; GALNT11; XPNPEP3; GLI3; GLIS2; ZNF423; EVC; NPHP3; EVC2; NEK8; INVS; CRX; ZIC2; ALMS1; FAM161A; PLK4; ARL2BP; POC1B; HYLS1; POC1A; CENPF; INTU; RAB28; CEP19; KATNIP; RP2; CEP78; KIZ; KIAA0586; NEK2; TAPT1; NME7; TOPORS; CEP120; CSPP1; TTLL5; C2CD3; OFD1; TUB; PIBF1; WDPCP; SCLT1; CEP83; TTBK2; CEP164; CC2D2A; AHI1; NPHP4; TCTN3; B9D1; RP1; TMEM17; RP1L1; TMEM67; B9D2; RPGRIP1; TMEM107; RPGRIP1L; TMEM138; CEP290; CPLANE1; TMEM216; SPATA7; TMEM231; TCTN1; TMEM237; MKS1; TCTN2; NPHP1; BBS4; KIAA0753; CCDC28B; CFAP53; ATXN10; NEK9; CFAP52; TULP1; TCTEX1D2 (DYNLT2B); DYNC2H1; DYNC2I1; DYNC2I2; DYNC2LI1; IFT43; IFT140; WDR19; IFT122; TTC21B (LOC119869086); WDR35; ARL6; BBS9; BBS5; TTC8; BBS1; BBS7; BBS2; BBIP1; CFAP418; BBS10; LZTFL1; TRIM32; MKKS; BBS12; CLUAP1 (IFT38); IFT57; IFT172; IFT27; IFT80; TRAF3IP1 (IFT54); IFT52; IFT81; ARL13B; PDE6D; UNC119; ARL3; CCNQ; MAK

Genes and proteins (184): GLI2, ADCY6, ANKS3, DCDC2, EFHC1, CFAP410, PCARE, CNGB1, CNGA1, CEP41, ANKS6, PKD1, PKD2, SMO, PIK3R4, OCRL, NEK1, LCA5, IQCB1, INPP5E, CILK1, GPR161, FLCN, USP9X, SDCCAG8, RAB23, PKHD1, PKD1L1, CEP104, GLI3, NEK8, SUFU, KIF7, CRX, NPHP3, INVS, EVC2, EVC, ZIC2, ALMS1, AK7, XPNPEP3, TBC1D32, POMGNT1, GLIS2, GALNT11, DDX59, ZNF423, TULP1, OFD1, KATNIP, INTU, PLK4, PIBF1, NME7, HYLS1, C2CD3, CEP78, NEK2, KIZ, FAM161A, CSPP1, CEP120, CEP19, CENPF, ARL2BP, CFAP52, NEK9, ATXN10, CC2D2A, WDPCP, TTLL5, TOPORS, CEP83, TUB, TAPT1, RP2, KIAA0586, RAB28, POC1A, POC1B, CEP164, TTBK2, SCLT1, CEP290, CFAP53, CCDC28B, KIAA0753, BBS4, TMEM237, TMEM231, TMEM216, TMEM138, TMEM107, TMEM67, TCTN2, TMEM17, TCTN1, SPATA7, RPGRIP1L, RPGRIP1, RP1L1, CPLANE1, TCTN3, RP1, NPHP4, NPHP1, MKS1, B9D2, B9D1, AHI1, RSPH1, DRC4, DNAAF11, NME9, MCIDAS, DNAL1, DNAAF4, ODAD3, DNAAF5, DNAI2, CCNO, DNAH6, DNAJB13, DNAAF6, CCDC40, HYDIN, DNAAF19, DNAH11, ARMC4, ZMYND10, ODAD4, DRC1, SPAG1, RSPH3, ODAD1, CCDC39, DRC2, RSPH4A, RSPH9, DNAAF1, CFAP298, DNAI1, DNAAF2, DNAAF3, UNC119, IFT172, ARL3, BBS2, LOC119869086, CCNQ, WDR19, IFT27, BBS10, BBS12, MAK, ARL6, BBS7, BBIP1, IFT43, LZTFL1, IFT122, MKKS, WDR35, CFAP418, IFT54, IFT57, BBS1, BBS5, IFT81, TTC8, IFT80, BBS9, TRIM32, IFT38, PDE6D, IFT52, ARL13B, IFT140, DYNC2LI1, DYNC2I1, DYNC2I2, DYNC2H1, DYNLT2B

This is the pathway: Ciliopathies
Canis familiaris pathway, WikiPathways WP4803
This pathway was inferred from Homo sapiens pathway WP4803.gpml (WP4803_r141106) with a 97.0% conversion rate.
Classified as: asphyxiating thoracic dystrophy; congenital heart disease; ciliopathy; juvenile myoclonic epilepsy; holoprosencephaly; polycystic kidney disease; nephronophthisis; medulloblastoma; infertility; Birt-Hogg-Dube syndrome; male infertility; Joubert syndrome; primary ciliary dyskinesia; disease pathway; lethal congenital contracture syndrome; cone-rod dystrophy; Carpenter syndrome; Senior-Loken syndrome; Bardet-Biedl syndrome; Meckel syndrome; Ellis-Van Creveld syndrome; Greig cephalopolysyndactyly syndrome; retinitis pigmentosa; Leber congenital amaurosis; sensorineural hearing loss; oculocerebrorenal syndrome; Pallister-Hall syndrome; orofaciodigital syndrome; hydrolethalus syndrome

The major structures of motile and non-motile cilia (top), the early steps of ciliogenesis (middle), and the links between ciliary trafficking and ciliopathies (bottom) from Reiter 2017.

Diagram labels: Motile cilium structure; Ciliopathy proteins: Motility apparatus; Disease groups: (1),(10); Central pair; Disease groups; (1) Cilia motility, respiratory, brain, heart, organ placement, sperm; Primary ciliary dyskinesia (PCD); (2) Multi-systemic (primary cilia), brain, kidney, skeleton, eyes; Bardet-Biedl syndrome (BBS); Carpenter syndrome (CRPT); Hydrolethalus syndrome (HLS); Joubert syndrome (JBTS); OMIM:309000 Lowe syndrome (OCRL); Oculocerebrorenal syndrome (OCRL); Meckel syndrome (MKS); Cytoplasm; MORM syndrome; OMIM:146510 Pallister-Hall syndrome (PHS); Senior-Loken syndrome (SLSN); Regulation of centrioles and transcription in multiciliated cells; (3) Brain; Holoprosencephaly (HPE); OMIM:254770 Juvenile myoclonic epilepsy (JME); Basal body; OMIM:155255 Medulloblastoma; (4) Eyes; Leber congenital amaurosis (LCA); Cone-rod dystrophy (CRD); Retinitis pigmentosa (RP); (5) Kidney; Nephronophthisis (NPHP); Non-motile cilium structure; Polycystic kidney disease (PKD); Disease groups: (2),(3),(4),(5),(6),(7),(8),(9),(10); (6) Nose; OMIM:107200 Anosmia, isolated congenital; (7) Organ placement, heart; Congenital heart disease (CHD); Situs inversus, heterotaxy; (8) Skeleton; OMIM:225500 Ellis-van Creveld syndrome (EVC); OMIM:175700 Grieg cephalopolysyndactyly syndrome; Jeune asphyxiating thoracic dystrophy (JATD); Orofaciodigital syndrome (OFD); Other: cytosol, Golgi, nucleus, etc.; Short-rib thoracic dysplasia (SRTD); Disease groups: (1),(2),(3),(4),(5),(6),(7),(8); Disease groups: (2),(3),(8); (9) Ears; Hearing loss; (10) Various; OMIM:135150 Birt-Hogg-Dube syndrome; Lethal congenital contracture syndrome (LCCS); Male infertility; Disease groups: (2),(5); Pituitary stalk interruption syndrome (PSIS); Transcription factor; Polycystic kidney disease and hepatic disease; Disease groups: (3),(4); Early ciliogenesis; Centriole or basal body; Mother centriole (basal body); Disease groups: (2),(4),(5),(8),(10); Basal body trafficking; Disease groups: (2); Disease groups: (1),(2),(4),(5),(8); Transition zone; Basal body docking; Centriolar satellites; Unclear or various localization; Disease groups: (2),(4),(5),(7),(8),(10); Ciliary trafficking; IFT dynein subunits; IFT dynein subunits Disease groups: (8); Disease groups: (8); IFT kinesin subunits No known associations with ciliopathies; IFT subcomplex A; Disease groups: (2),(4),(5),(8); IFT subcomplex A Disease groups: (2),(4),(5),(8); BBS proteins; BBSome (IFT-associated); Disease groups: (2),(4); BBSome regulators; BBSome (IFT-associated) Disease groups: (2),(4); IFT subcomplex B; Vesicular trafficking; BBSome regulators Disease groups: (2),(4),(5),(8); LIFT; IFT cilia regulators; Disease groups: (2),(4),(8); Golgi; IFT subcomplex B Disease groups: (2),(4),(5),(8); LIFT Disease groups: (2),(4); IFT cilia regulators Disease groups: (2),(4),(8)
References:
- Reiter JF et al. (2017) Genes and molecular pathways underpinning ciliopathies. Nat Rev Mol Cell Biol. PMID 28698599